Lipoprotein biosynthesis (diacylglyceryl transfer) in Anaerostipes caccae L1-92

Class: Protein modification. Proteins placed by automatic annotation (unreviewed entries).

Member: phosphatidylglycerol--prolipoprotein diacylglyceryl transferase (EC 2.5.1.145). Genes: lgt (ANACAC_00015, B0M8Y8)
  L-cysteinyl-[prolipoprotein] + a 1,2-diacyl-sn-glycero-3-phospho-(1'-sn-glycerol) = an S-1,2-diacyl-sn-glyceryl-L-cysteinyl-[prolipoprotein] + sn-glycerol 1-phosphate + H(+) [RHEA:56712]
